Organism: Ophiophagus hannah. Proteins placed by automatic annotation (unreviewed entries).

Other members. Genes: CYP7A1 (L345_06877, V8P084)

Pathway: bile acid biosynthesis (lipid metabolism) in Ophiophagus hannah.
